FMN biosynthesis in Limosilactobacillus equigenerosi DSM 18793 = JCM 14505

Class: Cofactor biosynthesis. Proteins placed by automatic annotation (unreviewed entries).

Sub-pathway: FMN from riboflavin (ATP route)
Step 1 of 1: riboflavin kinase (EC 2.7.1.26); FAD synthase (EC 2.7.7.2). Genes: FC21_GL000448 (A0A0R1UFB2)
  riboflavin + ATP = FMN + ADP + H(+) [RHEA:14357]
  FMN + ATP + H(+) = FAD + diphosphate [RHEA:17237]
